Organism: Rhabdonatronobacter sediminivivens. Proteins placed by automatic annotation (unreviewed entries).

Sub-pathway: (S)-tetrahydrodipicolinate from L-aspartate
Step 1 of 4: aspartate kinase (EC 2.7.2.4). Genes: HUK65_00110 (A0A7Z0KX61)
  L-aspartate + ATP = 4-phospho-L-aspartate + ADP [RHEA:23776]
Step 2 of 4: aspartate-semialdehyde dehydrogenase (EC 1.2.1.11). Genes: asd (HUK65_05900, A0A7Z0HYG4)
  L-aspartate 4-semialdehyde + phosphate + NADP(+) = 4-phospho-L-aspartate + NADPH + H(+) [RHEA:24284]
Step 3 of 4: 4-hydroxy-tetrahydrodipicolinate synthase (EC 4.3.3.7). Genes: dapA (HUK65_04040, A0A7Z0HXK1)
  L-aspartate 4-semialdehyde + pyruvate = (2S,4S)-4-hydroxy-2,3,4,5-tetrahydrodipicolinate + H2O + H(+) [RHEA:34171]
Step 4 of 4: 4-hydroxy-tetrahydrodipicolinate reductase (EC 1.17.1.8). Genes: dapB (HUK65_06995, A0A7Z0HYN9)
  (S)-2,3,4,5-tetrahydrodipicolinate + NADP(+) + H2O = (2S,4S)-4-hydroxy-2,3,4,5-tetrahydrodipicolinate + NADPH + H(+) [RHEA:35331]
  (S)-2,3,4,5-tetrahydrodipicolinate + NAD(+) + H2O = (2S,4S)-4-hydroxy-2,3,4,5-tetrahydrodipicolinate + NADH + H(+) [RHEA:35323]

Sub-pathway: LL-2,6-diaminopimelate from (S)-tetrahydrodipicolinate (succinylase route)
Step 1 of 3: 2,3,4,5-tetrahydropyridine-2,6-dicarboxylate N-succinyltransferase (EC 2.3.1.117). Genes: dapD (HUK65_00935, A0A7Z0KWC1)
  (S)-2,3,4,5-tetrahydrodipicolinate + succinyl-CoA + H2O = (S)-2-succinylamino-6-oxoheptanedioate + CoA [RHEA:17325]
Step 3 of 3: succinyl-diaminopimelate desuccinylase (EC 3.5.1.18). Genes: dapE (HUK65_00945, A0A7Z0KVI9)
  N-succinyl-(2S,6S)-2,6-diaminopimelate + H2O = (2S,6S)-2,6-diaminopimelate + succinate [RHEA:22608]

Sub-pathway: DL-2,6-diaminopimelate from LL-2,6-diaminopimelate
Step 1 of 1: diaminopimelate epimerase (EC 5.1.1.7). Genes: dapF (HUK65_12610, A0A7Z0I1E6)
  (2S,6S)-2,6-diaminopimelate = meso-2,6-diaminopimelate [RHEA:15393]

Sub-pathway: L-lysine from DL-2,6-diaminopimelate
Step 1 of 1: diaminopimelate decarboxylase (EC 4.1.1.20). Genes: lysA (HUK65_05320, A0A7Z0HY36)
  meso-2,6-diaminopimelate + H(+) = L-lysine + CO2 [RHEA:15101]

Pathway: L-lysine biosynthesis via DAP pathway (amino-acid biosynthesis) in Rhabdonatronobacter sediminivivens.
